L-tryptophan biosynthesis in Heyndrickxia sporothermodurans

Class: Amino-acid biosynthesis. Proteins placed by automatic annotation (unreviewed entries).

Sub-pathway: L-tryptophan from chorismate
Step 1 of 5: anthranilate synthase (EC 4.1.3.27). Genes: trpE (B4102_1794, A0A150LGB0)
  chorismate + L-glutamine = anthranilate + pyruvate + L-glutamate + H(+) [RHEA:21732]
Step 2 of 5: anthranilate phosphoribosyltransferase (EC 2.4.2.18). Genes: trpD (B4102_1796, A0A150LGK2)
  N-(5-phospho-beta-D-ribosyl)anthranilate + diphosphate = 5-phospho-alpha-D-ribose 1-diphosphate + anthranilate [RHEA:11768]
Step 3 of 5: phosphoribosylanthranilate isomerase (EC 5.3.1.24). Genes: trpF (B4102_1798, A0A150LI12)
  N-(5-phospho-beta-D-ribosyl)anthranilate = 1-(2-carboxyphenylamino)-1-deoxy-D-ribulose 5-phosphate [RHEA:21540]
Step 4 of 5: indole-3-glycerol-phosphate synthase (EC 4.1.1.48). Genes: trpC (B4102_1797, A0A150LGA3)
  1-(2-carboxyphenylamino)-1-deoxy-D-ribulose 5-phosphate + H(+) = (1S,2R)-1-C-(indol-3-yl)glycerol 3-phosphate + CO2 + H2O [RHEA:23476]
Step 5 of 5: tryptophan synthase (EC 4.2.1.20). Genes: trpB (B4102_1799, A0A150LG78), trpA (B4102_1800, A0A150LGK4)
  (1S,2R)-1-C-(indol-3-yl)glycerol 3-phosphate + L-serine = D-glyceraldehyde 3-phosphate + L-tryptophan + H2O [RHEA:10532]
